Organism: Homo sapiens
Evidence: text mining, prediction, high-throughput screens or automatic expansion of pathway diagrams; not curated as such by hand

Text-mined or predicted regulation:
Transcription factors without a cited paper, each regulates transcription of [this gene product]: FOXA1 [ARACNe-GTEx, PAZAR, DoRothEA confidence D]

Target: STX19
Identifier: Q8N4C7
Protein name: Syntaxin-19